Pathway: Glycolysis / Gluconeogenesis - Mammaliicoccus stepanovicii
KEGG pathway sste00010
Organism: Mammaliicoccus stepanovicii (Prokaryotes > Bacteria > Bacilli > Mammaliicoccus)
Genes are placed on KEGG's reference pathway by orthology. The organism may not use every step.
Class: Metabolism > Carbohydrate metabolism

Glycolysis is the process of converting glucose into pyruvate and generating small amounts of ATP (energy) and NADH (reducing power). It is a central pathway that produces important precursor metabolites: six-carbon compounds of glucose-6P and fructose-6P and three-carbon compounds of glycerone-P, glyceraldehyde-3P, glycerate-3P, phosphoenolpyruvate, and pyruvate. Acetyl-CoA, another important precursor metabolite, is produced by oxidative decarboxylation of pyruvate. When the enzyme genes of this pathway are examined in completely sequenced genomes, the reaction steps of three-carbon compounds from glycerone-P to pyruvate form a conserved core module, which is found in almost all organisms and which sometimes contains operon structures in bacterial genomes. Gluconeogenesis is a synthesis pathway of glucose from noncarbohydrate precursors. It is essentially a reversal of glycolysis with minor variations of alternative paths.

Glycolysis (Embden-Meyerhof pathway), glucose => pyruvate (module M00001, complete in this genome):
1. alpha-D-Glucose => alpha-D-Glucose 6-phosphate. ATP + alpha-D-Glucose <=> ADP + alpha-D-Glucose 6-phosphate (R01786, EC 2.7.1.2). Catalysed by glucokinase: glcA_2 (SAMEA4384403_1224).
2. alpha-D-Glucose 6-phosphate <=> D-Fructose 6-phosphate (R13199, EC 5.3.1.9). Catalysed by glucose-6-phosphate isomerase: pgi (SAMEA4384403_1898).
3. D-Fructose 6-phosphate => D-Fructose 1,6-bisphosphate. ATP + D-Fructose 6-phosphate <=> ADP + D-Fructose 1,6-bisphosphate (R00756, EC 2.7.1.11). Catalysed by 6-phosphofructokinase 1: pfkA (SAMEA4384403_1054).
4. D-Fructose 1,6-bisphosphate <=> Glycerone phosphate + D-Glyceraldehyde 3-phosphate (R01068, EC 4.1.2.13). Catalysed by fructose-bisphosphate aldolase, class I: fda (SAMEA4384403_0224); fructose-bisphosphate aldolase, class II: fba (SAMEA4384403_0629).
5. Glycerone phosphate <=> D-Glyceraldehyde 3-phosphate. D-Glyceraldehyde 3-phosphate <=> Glycerone phosphate (R01015, EC 5.3.1.1). Catalysed by triosephosphate isomerase (TIM): tpiA (SAMEA4384403_2036).
6. D-Glyceraldehyde 3-phosphate <=> 3-Phospho-D-glyceroyl phosphate. D-Glyceraldehyde 3-phosphate + Orthophosphate + NAD+ <=> 3-Phospho-D-glyceroyl phosphate + NADH + H+ (R01061, EC 1.2.1.12, 1.2.1.59). Catalysed by glyceraldehyde 3-phosphate dehydrogenase (phosphorylating): gapA (SAMEA4384403_2038); glyceraldehyde-3-phosphate dehydrogenase (NAD(P)+) (phosphorylating): gapB (SAMEA4384403_1065). Alternatively: D-Glyceraldehyde 3-phosphate + Orthophosphate + NADP+ <=> 3-Phospho-D-glyceroyl phosphate + NADPH + H+ (R01063, EC 1.2.1.59). Catalysed by glyceraldehyde-3-phosphate dehydrogenase (NAD(P)+) (phosphorylating): gapB.
7. 3-Phospho-D-glyceroyl phosphate <=> 3-Phospho-D-glycerate. ATP + 3-Phospho-D-glycerate <=> ADP + 3-Phospho-D-glyceroyl phosphate (R01512, EC 2.7.2.3). Catalysed by phosphoglycerate kinase: pgk (SAMEA4384403_2037).
8. 3-Phospho-D-glycerate <=> 2-Phospho-D-glycerate. 2-Phospho-D-glycerate <=> 3-Phospho-D-glycerate (R01518, EC 5.4.2.11, 5.4.2.12). Catalysed by 2,3-bisphosphoglycerate-dependent phosphoglycerate mutase: pgm_1 (SAMEA4384403_0291); 2,3-bisphosphoglycerate-independent phosphoglycerate mutase: pgm_2 (SAMEA4384403_2035).
9. 2-Phospho-D-glycerate <=> Phosphoenolpyruvate. 2-Phospho-D-glycerate <=> Phosphoenolpyruvate + H2O (R00658, EC 4.2.1.11). Catalysed by enolase 1/2/3: eno (SAMEA4384403_2034).
10. Phosphoenolpyruvate => Pyruvate. ATP + Pyruvate <=> ADP + Phosphoenolpyruvate (R00200, EC 2.7.1.40). Catalysed by pyruvate kinase: pyk (SAMEA4384403_1055).

Gluconeogenesis, oxaloacetate => fructose-6P (module M00003, complete in this genome):
1. Oxaloacetate => Phosphoenolpyruvate. ATP + Oxaloacetate <=> ADP + Phosphoenolpyruvate + CO2 (R00341, EC 4.1.1.49). Catalysed by phosphoenolpyruvate carboxykinase (ATP): pckA (SAMEA4384403_0937).
2. Phosphoenolpyruvate <=> 2-Phospho-D-glycerate. Reaction R00658 (eno), as in step 9 of module M00001.
3. 2-Phospho-D-glycerate <=> 3-Phospho-D-glycerate. Reaction R01518 (pgm_1, pgm_2), as in step 8 of module M00001.
4. 3-Phospho-D-glycerate <=> 3-Phospho-D-glyceroyl phosphate. Reaction R01512 (pgk), as in step 7 of module M00001.
5. 3-Phospho-D-glyceroyl phosphate <=> D-Glyceraldehyde 3-phosphate. Reaction R01061 (gapA, gapB), as in step 6 of module M00001. Alternatively: Reaction R01063 (gapB), as in step 6 of module M00001.
6. D-Glyceraldehyde 3-phosphate <=> Glycerone phosphate. Reaction R01015 (tpiA), as in step 5 of module M00001.
7. Glycerone phosphate + D-Glyceraldehyde 3-phosphate <=> D-Fructose 1,6-bisphosphate. Reaction R01068 (fda, fba), as in step 4 of module M00001.
8. D-Fructose 1,6-bisphosphate => D-Fructose 6-phosphate. D-Fructose 1,6-bisphosphate + H2O <=> D-Fructose 6-phosphate + Orthophosphate (R00762, EC 3.1.3.11). Catalysed by fructose-1,6-bisphosphatase III: fbp (SAMEA4384403_0278).

Pyruvate oxidation, pyruvate => acetyl-CoA (module M00307, complete in this genome):
1. Pyruvate + Thiamin diphosphate => 2-(alpha-Hydroxyethyl)thiamine diphosphate. Pyruvate + Thiamin diphosphate <=> 2-(alpha-Hydroxyethyl)thiamine diphosphate + CO2 (R00014, EC 1.2.4.1). Catalysed by pyruvate dehydrogenase E1 component subunit alpha: pdhA (SAMEA4384403_1731); pyruvate dehydrogenase E1 component subunit beta: pdhB (SAMEA4384403_1730).
2. 2-(alpha-Hydroxyethyl)thiamine diphosphate + Enzyme N6-(lipoyl)lysine <=> [Dihydrolipoyllysine-residue acetyltransferase] S-acetyldihydrolipoyllysine + Thiamin diphosphate (R03270, EC 1.2.4.1). Catalysed by pyruvate dehydrogenase E1 component subunit alpha: pdhA; pyruvate dehydrogenase E1 component subunit beta: pdhB.
3. [Dihydrolipoyllysine-residue acetyltransferase] S-acetyldihydrolipoyllysine <=> Acetyl-CoA + Enzyme N6-(dihydrolipoyl)lysine. Acetyl-CoA + Enzyme N6-(dihydrolipoyl)lysine <=> CoA + [Dihydrolipoyllysine-residue acetyltransferase] S-acetyldihydrolipoyllysine (R02569, EC 2.3.1.12). Catalysed by pyruvate dehydrogenase E2 component (dihydrolipoyllysine-residue acetyltransferase): pdhC_2 (SAMEA4384403_1729).
Alternative to steps 1-3: Pyruvate => Acetyl-CoA. Pyruvate + CoA + NAD+ <=> Acetyl-CoA + CO2 + NADH + H+ (R00209, EC 1.2.1.104). Catalysed by pyruvate dehydrogenase E1 component subunit alpha: pdhA; pyruvate dehydrogenase E1 component subunit beta: pdhB; dihydrolipoyl dehydrogenase: SAMEA4384403_1262, pdhD (SAMEA4384403_1728); pyruvate dehydrogenase E2 component (dihydrolipoyllysine-residue acetyltransferase): pdhC_2. Alternatively: 2 Reduced ferredoxin + Acetyl-CoA + CO2 + 2 H+ <=> 2 Oxidized ferredoxin + Pyruvate + CoA (R01196, EC 1.2.7.11). Catalysed by 2-oxoglutarate/2-oxoacid ferredoxin oxidoreductase subunit alpha: porA (SAMEA4384403_1510); 2-oxoglutarate/2-oxoacid ferredoxin oxidoreductase subunit beta: porB (SAMEA4384403_1509).
4. Enzyme N6-(dihydrolipoyl)lysine <=> Enzyme N6-(lipoyl)lysine. Enzyme N6-(dihydrolipoyl)lysine + NAD+ <=> Enzyme N6-(lipoyl)lysine + NADH + H+ (R07618, EC 1.8.1.4). Catalysed by dihydrolipoyl dehydrogenase: SAMEA4384403_1262, pdhD.

Further reactions:
alpha-D-Glucose <=> beta-D-Glucose (R01602, EC 5.1.3.3). Catalysed by aldose 1-epimerase: galM (SAMEA4384403_2248).
beta-D-Glucose => beta-D-Glucose 6-phosphate. ATP + beta-D-Glucose <=> ADP + beta-D-Glucose 6-phosphate (R01600, EC 2.7.1.2). Catalysed by glucokinase: glcA_2.
alpha-D-Glucose 6-phosphate <=> beta-D-Glucose 6-phosphate (R02739, EC 5.3.1.9). Catalysed by glucose-6-phosphate isomerase: pgi.
alpha-D-Glucose 6-phosphate <=> beta-D-Fructose 6-phosphate (R02740, EC 5.3.1.9). Catalysed by glucose-6-phosphate isomerase: pgi.
Acetate => Acetyl-CoA. ATP + Acetate + CoA <=> AMP + Diphosphate + Acetyl-CoA (R00235, EC 6.2.1.1). Catalysed by acetyl-CoA synthetase: acs (SAMEA4384403_1010).
Acetaldehyde <=> Acetate. Acetaldehyde + NAD+ + H2O <=> Acetate + NADH + H+ (R00710, EC 1.2.1.3). Catalysed by aldehyde dehydrogenase (NAD+): SAMEA4384403_0632.
Acetaldehyde <=> Acetate. Acetaldehyde + NADP+ + H2O <=> Acetate + NADPH + H+ (R00711, EC 1.2.1.-). Catalysed by aldehyde dehydrogenase: aldA (SAMEA4384403_2133).
(S)-Lactate <=> Pyruvate. (S)-Lactate + NAD+ <=> Pyruvate + NADH + H+ (R00703, EC 1.1.1.27). Catalysed by L-lactate dehydrogenase: lctE (SAMEA4384403_0325).
Ethanol <=> Acetaldehyde. Ethanol + NAD+ <=> Acetaldehyde + NADH + H+ (R00754, EC 1.1.1.1). Catalysed by alcohol dehydrogenase, propanol-preferring: adh1 (SAMEA4384403_0271).
D-Glucose 1-phosphate <=> alpha-D-Glucose 6-phosphate (R00959, EC 5.4.2.2). Catalysed by phosphoglucomutase: pgcA (SAMEA4384403_1795).
D-Glucose => alpha-D-Glucose 6-phosphate. Protein N(pi)-phospho-L-histidine + D-Glucose <=> Protein histidine + alpha-D-Glucose 6-phosphate (R02738, EC 2.7.1.199). Catalysed by sugar PTS system EIIA component: crr (SAMEA4384403_1355); maltose/glucose PTS system EIICB component: ptsG_2 (SAMEA4384403_2291); glucose PTS system EIICBA or EIICB component: glcA_3 (SAMEA4384403_1427), glcB_1 (SAMEA4384403_1428).
Salicin => Salicin 6-phosphate. Protein N(pi)-phospho-L-histidine + Salicin <=> Protein histidine + Salicin 6-phosphate (R04394, EC 2.7.1.-). Catalysed by sugar PTS system EIIA component: crr.
Salicin 6-phosphate => beta-D-Glucose 6-phosphate. Salicin 6-phosphate + H2O <=> Salicyl alcohol + beta-D-Glucose 6-phosphate (R05134, EC 3.2.1.86). Catalysed by 6-phospho-beta-glucosidase: bglH (SAMEA4384403_2230).
Arbutin => Arbutin 6-phosphate. Protein N(pi)-phospho-L-histidine + Arbutin <=> Protein histidine + Arbutin 6-phosphate (R05132, EC 2.7.1.-). Catalysed by sugar PTS system EIIA component: crr.
Arbutin 6-phosphate => beta-D-Glucose 6-phosphate. Arbutin 6-phosphate + H2O <=> Hydroquinone + beta-D-Glucose 6-phosphate (R05133, EC 3.2.1.86). Catalysed by 6-phospho-beta-glucosidase: bglH.

Modules complete in this genome:
Glycolysis, core module involving three-carbon compounds (M00002)
Gluconeogenesis, oxaloacetate => fructose-6P (M00003)
Glycolysis (Embden-Meyerhof pathway), glucose => pyruvate (M00001)
Pyruvate oxidation, pyruvate => acetyl-CoA (M00307)
